DUMP biosynthesis in Streptomyces arboris

Class: Pyrimidine metabolism. Proteins placed by automatic annotation (unreviewed entries).

Sub-pathway: dUMP from dCTP
Step 1 of 1: dCTP deaminase (dUMP-forming) (EC 3.5.4.30). Genes: dcd (F5983_23240, A0A5N5EII6)
  dCTP + 2 H2O = dUMP + NH4(+) + diphosphate [RHEA:19205]

Sub-pathway: dUMP from dCTP (dUTP route)
Step 2 of 2: dUTP diphosphatase (EC 3.6.1.23). Genes: dut (F5983_13755, A0A5N5EPY3)
  dUTP + H2O = dUMP + diphosphate + H(+) [RHEA:10248]
